D-gluconate degradation in Brachionus plicatilis

Class: Carbohydrate acid metabolism. Proteins placed by automatic annotation (unreviewed entries).

Member: gluconokinase (EC 2.7.1.12). Genes: BpHYR1_040250 (A0A3M7RS38)
  D-gluconate + ATP = 6-phospho-D-gluconate + ADP + H(+) [RHEA:19433]
